Organism: Canis familiaris

Inferred computationally, by protein orthology, from the curated human pathway; names of forms and residue numbers follow that pathway's proteins.

Steps in order:

(1) Arginine<=>Agmatine+CO2
Inputs: L-Arg + H+
Outputs: AGM + CO2
Location: cytosol
Catalyst: AZIN2, arginine decarboxylase activity (EC 4.1.1.19)
Where:
  L-Arg = L-argininium(1+)
  AGM = agmatinium(2+)
References, PMID: 14738999
Leads to: step 2

(2) agmatine + H2O => urea + putrescine
Inputs: AGM + H2O
Outputs: Urea + Putrescine
Location: cytosol
Catalyst: AGMAT [mitochondrion], agmatinase activity (EC 3.5.3.11)
Where:
  Putrescine = 1,4-butanediammonium
References, PMID: 11804860, 15028567, 11914032
Leads on, in another pathway, to: Putrescine + dc-Adenosyl methionine => Spermidine + 5'-methylthioadenosine

Participating genes (2): AGMAT, AZIN2

Pathway: Agmatine biosynthesis
Reactome R-CFA-351143; GO: agmatine biosynthetic process (GO:0097055)

Parent pathway: Metabolism of polyamines

References, PMID: 15028568, 15028567, 17025265, 15784477